# Fructose and mannose metabolism - Gluconobacter thailandicus
KEGG pathway gti00051
Organism: Gluconobacter thailandicus (Prokaryotes > Bacteria > Alphaproteobacteria > Gluconobacter)
Genes are placed on KEGG's reference pathway by orthology. The organism may not use every step.
Class: Metabolism > Carbohydrate metabolism

[GDP-Man biosynthesis, Fru-6P => GDP-Man (module M01000, complete in this genome)]
(1) D-Fructose 6-phosphate <=> D-Mannose 6-phosphate. D-Mannose 6-phosphate <=> D-Fructose 6-phosphate (R00772, EC 5.3.1.8). Catalysed by mannose-1-phosphate guanylyltransferase / mannose-6-phosphate isomerase: FXF46_01905.
(2) D-Mannose 6-phosphate <=> D-Mannose 1-phosphate (R01818, EC 5.4.2.8). Catalysed by phosphomannomutase: FXF46_15160.
(3) D-Mannose 1-phosphate => GDP-mannose. GTP + D-Mannose 1-phosphate <=> Diphosphate + GDP-mannose (R00885, EC 2.7.7.13). Catalysed by mannose-1-phosphate guanylyltransferase / mannose-6-phosphate isomerase: FXF46_01905.

[GDP-D-Rha biosynthesis, GDP-Man => GDP-D-Rha (module M01018, partly present)]
(1) GDP-mannose => GDP-4-dehydro-6-deoxy-D-mannose. Reaction R00888. No gene is listed for this step.
(2) GDP-4-dehydro-6-deoxy-D-mannose <=> GDP-6-deoxy-D-mannose. GDP-6-deoxy-D-mannose + NAD+ <=> GDP-4-dehydro-6-deoxy-D-mannose + NADH + H+ (R03397, EC 1.1.1.281). Catalysed by GDP-4-dehydro-6-deoxy-D-mannose reductase: FXF46_06825. Alternatively: GDP-6-deoxy-D-mannose + NADP+ <=> GDP-4-dehydro-6-deoxy-D-mannose + NADPH + H+ (R03399, EC 1.1.1.281). Catalysed by GDP-4-dehydro-6-deoxy-D-mannose reductase: FXF46_06825.

[Further reactions]
  D-Fructose => D-Fructose 6-phosphate. ATP + D-Fructose <=> ADP + D-Fructose 6-phosphate (R00760, EC 2.7.1.4). Catalysed by fructokinase: FXF46_01045.
  D-Fructose 1,6-bisphosphate => D-Fructose 6-phosphate. D-Fructose 1,6-bisphosphate + H2O <=> D-Fructose 6-phosphate + Orthophosphate (R00762, EC 3.1.3.11). Catalysed by fructose-1,6-bisphosphatase II / sedoheptulose-1,7-bisphosphatase: glpX (FXF46_07975).
  D-Fructose 1,6-bisphosphate <=> D-Glyceraldehyde 3-phosphate. D-Fructose 1,6-bisphosphate <=> Glycerone phosphate + D-Glyceraldehyde 3-phosphate (R01068, EC 4.1.2.13). Catalysed by fructose-bisphosphate aldolase, class I: FXF46_04675; fructose-bisphosphate aldolase, class II: fbaA (FXF46_04240).
  D-Glyceraldehyde 3-phosphate <=> Glycerone phosphate (R01015, EC 5.3.1.1). Catalysed by triosephosphate isomerase (TIM): FXF46_13950.
  D-Fructose 1-phosphate <=> Glycerone phosphate + D-Glyceraldehyde (R02568, EC 4.1.2.13). Catalysed by fructose-bisphosphate aldolase, class I: FXF46_04675; fructose-bisphosphate aldolase, class II: fbaA.
  D-Mannose => D-Mannose 6-phosphate. Protein N(pi)-phospho-L-histidine + D-Mannose <=> Protein histidine + D-Mannose 6-phosphate (R02630, EC 2.7.1.191). Catalysed by mannose PTS system EIIA component: FXF46_04400.
  Fructan => D-Fructose. Fructan(n+1) + H2O <=> D-Fructose + Fructan(n) (R00879, EC 3.2.1.80). Catalysed by fructan beta-fructosidase: FXF46_05430.
  L-Sorbose => D-Sorbitol. D-Sorbitol + NADP+ <=> L-Sorbose + NADPH + H+ (R07346, EC 1.1.1.289). Catalysed by sorbose reductase: FXF46_02985.
  L-Fucose => L-Fucono-1,5-lactone. L-Fucose + NAD+ <=> L-Fucono-1,5-lactone + NADH + H+ (R08926, EC 1.1.1.122). Catalysed by D-threo-aldose 1-dehydrogenase: FXF46_13310.
  Mannitol <=> D-Fructose. Mannitol + NAD+ <=> D-Fructose + NADH + H+ (R00868, EC 1.1.1.67). Catalysed by mannitol 2-dehydrogenase: FXF46_04595.

[Modules complete in this genome]
  GDP-Man biosynthesis, Fru-6P => GDP-Man (M01000)
